AA10G00295 targets
Aethionema arabicum, PlantRegMap

Method: promoter motif matches that lie in conserved elements or pass the FunTFBS conservation filter

Targets with a functional binding site (FunTFBS) (60):
AA1098G00002 AA10G00222 AA10G00235 AA10G00309 AA10G00474 AA112G00012 AA12G00083 AA131G00005 AA13G00072 AA15G00202 AA169G00004 AA16G00026 AA19G00102 AA19G00343 AA1G00008 AA208G00008 AA26G00026 AA26G00039 AA26G00366 AA26G00536 AA26G00783 AA27G00214 AA28G00027 AA2G00075 AA30G00235
AA31G00198 AA32G00344 AA32G00443 AA32G00467 AA32G00792 AA32G01108 AA32G01177 AA33G00147 AA39G00299 AA39G00346 AA3G00159 AA40G00049 AA40G00408 AA42G00053 AA44G00441 AA44G00484 AA46G00070 AA53G00222 AA53G00292 AA53G00554 AA53G00728 AA53G00729 AA57G00127 AA57G00328 AA5G00028
AA5G00227 AA61G00118 AA65G00113 AA6G00213 AA79G00020 AA7G00083 AA90G00017 AA93G00041 AA93G00042 AA96G00068

Targets with a motif in a conserved element (169):
AA44G00670, AA36G00009, AA172G00004, AA40G00606, AA40G00067, AA46G00061, AA31G00275, AA61G00526, AA27G00206, AA38G00008, AA44G00326, AA93G00267, AA19G00406, AA19G00361, AA26G00820, AA21G00473, AA90G00050, AA27G00001, AA53G00632, AA39G00185, AA32G01095, AA40G00272, AA21G00236, AA5G00021, AA467G00001,
AA15G00025, AA343G00007, AA9G00002, AA57G00079, AA23G00077, AA120G00005, AA46G00025, AA11G00053, AA53G00962, AA7G00114, AA23G00029, AA39G00465, AA32G00492, AA15G00165, AA87G00166, AA198G00013, AA102G00284, AA53G00871, AA26G00059, AA53G00298, AA40G00144, AA33G00273, AA5G00101, AA25G00149, AA26G00388,
AA10G00240, AA61G00249, AA36G00030, AA32G00788, AA25G00070, AA163G00003, AA123G00056, AA15G00116, AA21G00179, AA25G00018, AA32G00320, AA21G00072, AA50G00041, AA412G00001, AA53G00967, AA15G00093, AA20G00034, AA9G00012, AA166G00006, AA29G00291, AA30G00299, AA32G00952, AA26G00387, AA30G00180, AA57G00243,
AA39G00271, AA67G00010, AA25G00068, AA32G00483, AA31G00403, AA40G00320, AA12G00142, AA31G00452, AA53G00963, AA25G00132, AA12G00082, AA13G00131, AA26G00226, AA75G00009, AA8G00312, AA212G00001, AA140G00015, AA40G00286, AA103G00017, AA17G00044, AA54G00135, AA103G00009, AA10G00066, AA5G00235, AA52G00003,
AA19G00336, AA54G00430, AA13G00107, AA18G00084, AA19G00214, AA45G00005, AA44G00611, AA8G00126, AA89G00005, AA26G00234, AA32G00986, AA26G00153, AA55G00037, AA31G00617, AA65G00291, AA32G01153, AA40G00662, AA53G00966, AA31G00314, AA3165G00003, AA87G00097, AA26G00725, AA15G00118, AA102G00030, AA21G00481,
AA57G00473, AA19G00316, AA61G00596, AA21G00040, AA53G00457, AA61G00314, AA8G00296, AA33G00195, AA53G00660, AA13G00030, AA15G00284, AA29G00188, AA31G00017, AA32G00030, AA54G00196, AA361G00005, AA40G00585, AA1079G00001, AA9G00001, AA57G00244, AA23G00049, AA4G00246, AA57G00393, AA31G00470, AA33G00079,
AA33G00076, AA33G00236, AA26G00488, AA61G00108, AA31G00260, AA26G00302, AA13G00050, AA19G00465, AA70G00013, AA54G00197, AA60G00160, AA40G00227, AA53G01054, AA26G00465, AA26G00294, AA19G00172, AA40G00441, AA33G00329, AA310G00004
